# GNB3
Organism: Homo sapiens
Evidence: text mining, prediction, high-throughput screens or automatic expansion of pathway diagrams; not curated as such by hand
Identifier: P16520
Protein name: Guanine nucleotide-binding protein G(I)/G(S)/G(T) subunit beta-3

Text-mined or predicted regulation:
Transcription factors without a cited paper, each regulates transcription of GNB3: E2F1 [PAZAR, DoRothEA confidence D]